L-isoleucine biosynthesis in Martinezella lusitana

Class: Amino-acid biosynthesis. Proteins placed by automatic annotation (unreviewed entries).

Sub-pathway: 2-oxobutanoate from L-threonine
Step 1 of 1: threonine ammonia-lyase (EC 4.3.1.19). Genes: ilvA (GA0061101_10563, A0A1C3VE86), ilvA (GR212_08180, A0A6L9U5M3), ilvA (GGD46_000825, A0A7X0IMX2)
  L-threonine = 2-oxobutanoate + NH4(+) [RHEA:22108]

Sub-pathway: 2-oxobutanoate from pyruvate
Step 1 of 3: (R)-citramalate synthase (EC 2.3.3.21). Genes: GA0061101_101163 (A0A1C3TY72), GR212_09830 (A0A6L9U6G4), GGD46_000505 (A0A7X0MA01)
  pyruvate + acetyl-CoA + H2O = (3R)-citramalate + CoA + H(+) [RHEA:19045]

Sub-pathway: L-isoleucine from 2-oxobutanoate
Step 1 of 4: acetolactate synthase (EC 2.2.1.6). Genes: GA0061101_106205 (A0A1C3VTB9), GA0061101_106204 (A0A1C3VTD0), ilvN (GR212_16490, A0A6L9U734), GR212_16495 (A0A6L9UAN3), GGD46_002297 (A0A7X0MBQ1), GGD46_002298 (A0A7X0MDI5)
  2 pyruvate + H(+) = (2S)-2-acetolactate + CO2 [RHEA:25249]
Step 2 of 4: ketol-acid reductoisomerase (NADP(+)) (EC 1.1.1.86); ketol-acid reductoisomerase [NAD(P)(+)] (EC 1.1.1.383). Genes: ilvC (GA0061101_106175, A0A1C3VSU0), ilvC (GR212_16355, A0A6L9U5F2), ilvC (GGD46_002326, A0A7X0MC51)
  (2R)-2,3-dihydroxy-3-methylbutanoate + NADP(+) = (2S)-2-acetolactate + NADPH + H(+) [RHEA:22068]
  (2R,3R)-2,3-dihydroxy-3-methylpentanoate + NADP(+) = (S)-2-ethyl-2-hydroxy-3-oxobutanoate + NADPH + H(+) [RHEA:13493]
Step 3 of 4: dihydroxy-acid dehydratase (EC 4.2.1.9). Genes: ilvD (GA0061101_10539, A0A1C3VD17), ilvD (GR212_08305, A0A6L9U5U9), ilvD (GGD46_000800, A0A7X0IPF8)
  (2R)-2,3-dihydroxy-3-methylbutanoate = 3-methyl-2-oxobutanoate + H2O [RHEA:24809]
  (2R,3R)-2,3-dihydroxy-3-methylpentanoate = (S)-3-methyl-2-oxopentanoate + H2O [RHEA:27694]
Step 4 of 4: branched-chain-amino-acid transaminase (EC 2.6.1.42). Genes: GGD46_001126 (A0A7X0IMX8)
  L-isoleucine + 2-oxoglutarate = (S)-3-methyl-2-oxopentanoate + L-glutamate [RHEA:24801]
  L-leucine + 2-oxoglutarate = 4-methyl-2-oxopentanoate + L-glutamate [RHEA:18321]
  L-valine + 2-oxoglutarate = 3-methyl-2-oxobutanoate + L-glutamate [RHEA:24813]
Step 4 of 4: branched-chain-amino-acid transaminase (EC 2.6.1.42). Genes: GR212_11680 (A0A6L9U322)
  L-isoleucine + 2-oxoglutarate = (S)-3-methyl-2-oxopentanoate + L-glutamate [RHEA:24801]
  L-valine + 2-oxoglutarate = 3-methyl-2-oxobutanoate + L-glutamate [RHEA:24813]
  L-leucine + 2-oxoglutarate = 4-methyl-2-oxopentanoate + L-glutamate [RHEA:18321]
Step 4 of 4: branched-chain-amino-acid transaminase (EC 2.6.1.42). Genes: GA0061101_103388 (A0A1C3UUY4)
  L-valine + 2-oxoglutarate = 3-methyl-2-oxobutanoate + L-glutamate [RHEA:24813]
  L-isoleucine + 2-oxoglutarate = (S)-3-methyl-2-oxopentanoate + L-glutamate [RHEA:24801]
  L-leucine + 2-oxoglutarate = 4-methyl-2-oxopentanoate + L-glutamate [RHEA:18321]
